Glutathione biosynthesis in Fusarium tjaetaba

Class: Sulfur metabolism. Proteins placed by automatic annotation (unreviewed entries).

Sub-pathway: glutathione from L-cysteine and L-glutamate
Step 1 of 2: glutamate--cysteine ligase (EC 6.3.2.2). Genes: FTJAE_13475 (A0A8H5QGW0)
  L-cysteine + L-glutamate + ATP = gamma-L-glutamyl-L-cysteine + ADP + phosphate + H(+) [RHEA:13285]
Step 2 of 2: glutathione synthase (EC 6.3.2.3). Genes: FTJAE_8630 (A0A8H5R4Z6)
  gamma-L-glutamyl-L-cysteine + glycine + ATP = glutathione + ADP + phosphate + H(+) [RHEA:13557]

Not placed at a step:
Other members. Genes: FTJAE_10742 (A0A8H5QYD1)
